A KEGG organism pathway
Organism: Brochothrix campestris (Prokaryotes > Bacteria > Bacilli > Brochothrix)
The steps and any description are KEGG's general ones. This genome's genes are matched to them by orthology.
Only part of this genome's gene assignments is listed here.

[Reactions]
[Protein]-S8-aminomethyldihydrolipoyllysine + Tetrahydrofolate <=> Dihydrolipoylprotein + 5,10-Methylenetetrahydrofolate + Ammonia (R04125, EC 2.1.2.10). Catalysed by glycine cleavage system T protein (aminomethyltransferase): gcvT (ACJYYY_04280).

The pathway described above: Lipoic acid metabolism - Brochothrix campestris
KEGG pathway bcam00785
Class: Metabolism > Metabolism of cofactors and vitamins
